AGORA2 Bacillus altitudinis 41KF2b: Alanine and aspartate metabolism
Organism: Bacillus altitudinis 41KF2b
11 reactions and 17 genes.

1. Alanine glyoxylate aminotransferase (irreversible), EC 2.6.1.44
   L-alanine + glyoxylate -> Glycine + Pyruvate  (cytosol)
   Genes: g.239788.CDS.1444 and g.239788.CDS.1444
   MetaNetX MNXR574

2. Alanine dehydrogenase (EC 1.4.1.1)
   L-alanine + H2O + NAD+ <-> H+ + NADH + Ammonium + Pyruvate  (cytosol)
   Genes: g.239788.CDS.1066
   MetaNetX MNXR81648

3. Alanine Racemase, EC 5.1.1.1
   L-alanine <-> D-alanine  (cytosol)
   Genes: (g.239788.CDS.3558 or g.239788.CDS.34) or g.239788.CDS.16
   Rhea 20252; KEGG R00401; MetaNetX MNXR95693

4. D-alanine--D-alanine ligase (EC 6.3.2.4)
   2 D-alanine + ATP -> ADP + D-Alanyl-D-alanine + H+ + phosphate  (cytosol)
   MetaNetX MNXR614

5. N-Acetyl-L-Aspartate Amidohydrolase, EC 3.5.1.15
   N-acetyl-L-aspartate(2-) + H2O -> Acetate + L-aspartate  (cytosol)
   Genes: g.239788.CDS.3802 or g.239788.CDS.1336
   MetaNetX MNXR101806

6. Argininosuccinate Synthase, EC 6.3.4.5
   L-aspartate + ATP + L-citrulline -> AMP + N(omega)-(L-Arginino)succinate + H+ + Diphosphate  (cytosol)
   Genes: g.239788.CDS.1653
   Rhea 10935; KEGG R01954; MetaNetX MNXR95949

7. Argininosuccinate Lyase, EC 4.3.2.1
   N(omega)-(L-Arginino)succinate <-> L-arginine + Fumarate  (cytosol)
   Genes: g.239788.CDS.1564
   Rhea 24023; KEGG R01086; MetaNetX MNXR95948

8. Asparagine Synthase (Glutamine-Hydrolysing), EC 6.3.5.4
   L-aspartate + ATP + L-glutamine + H2O -> AMP + L-asparagine + L-glutamate + H+ + Diphosphate  (cytosol)
   Genes: g.239788.CDS.951
   Rhea 12231; KEGG R00578; MetaNetX MNXR96059

9. L-Asparagine Amidohydrolase / Cyanoamino Acid Metabolism / Nitrogen Metabolism Ec:3.5.1.1 Ec:3.5.1.38
   L-asparagine + H2O -> L-aspartate + Ammonium  (cytosol)
   Genes: g.239788.CDS.3551
   MetaNetX MNXR81754

10. L-aspartase, EC 4.3.1.1
   L-aspartate -> Fumarate + Ammonium  (cytosol)
   Genes: g.239788.CDS.2044 or g.239788.CDS.1734
   Rhea 16604; KEGG R00490; MetaNetX MNXR96099

11. Aspartate Transaminase, EC 2.6.1.1
   2-Oxoglutarate + L-aspartate <-> L-glutamate + Oxaloacetate  (cytosol)
   Genes: g.239788.CDS.580 or g.239788.CDS.2243 or g.239788.CDS.3313 or g.239788.CDS.3811
   Rhea 21827; KEGG R00355; MetaNetX MNXR96079

Genes: g.239788.CDS.1444, g.239788.CDS.1066, g.239788.CDS.3558, g.239788.CDS.34, g.239788.CDS.16, g.239788.CDS.1564, g.239788.CDS.1653, g.239788.CDS.951, g.239788.CDS.2044, g.239788.CDS.1734, g.239788.CDS.580, g.239788.CDS.2243, g.239788.CDS.3313, g.239788.CDS.3811, g.239788.CDS.3802, g.239788.CDS.1336, g.239788.CDS.3551